Organism: Shewanella aestuarii. Proteins placed by automatic annotation (unreviewed entries).

Sub-pathway: L-tryptophan from chorismate
Step 1 of 5: anthranilate synthase (EC 4.1.3.27). Genes: HBH39_06650 (A0A6G9QI80)
  chorismate + L-glutamine = anthranilate + pyruvate + L-glutamate + H(+) [RHEA:21732]
Step 2 of 5: anthranilate phosphoribosyltransferase (EC 2.4.2.18). Genes: trpD (HBH39_06640, A0A6G9QJG3)
  N-(5-phospho-beta-D-ribosyl)anthranilate + diphosphate = 5-phospho-alpha-D-ribose 1-diphosphate + anthranilate [RHEA:11768]
Step 4 of 5: indole-3-glycerol-phosphate synthase (EC 4.1.1.48); phosphoribosylanthranilate isomerase (EC 5.3.1.24). Genes: trpCF (HBH39_06635, A0A6G9QI19)
  1-(2-carboxyphenylamino)-1-deoxy-D-ribulose 5-phosphate + H(+) = (1S,2R)-1-C-(indol-3-yl)glycerol 3-phosphate + CO2 + H2O [RHEA:23476]
  N-(5-phospho-beta-D-ribosyl)anthranilate = 1-(2-carboxyphenylamino)-1-deoxy-D-ribulose 5-phosphate [RHEA:21540]
Step 5 of 5: tryptophan synthase (EC 4.2.1.20). Genes: trpA (HBH39_06625, A0A6G9QIA2), trpB (HBH39_06630, A0A6G9QJ89)
  (1S,2R)-1-C-(indol-3-yl)glycerol 3-phosphate + L-serine = D-glyceraldehyde 3-phosphate + L-tryptophan + H2O [RHEA:10532]

Pathway: L-tryptophan biosynthesis (amino-acid biosynthesis) in Shewanella aestuarii.
